# beta-Lactam resistance - Pseudomonas muyukensis
KEGG pathway pmuy01501
Organism: Pseudomonas muyukensis (Prokaryotes > Bacteria > other Gammaproteobacteria > Pseudomonas)
Projected from a reference pathway through KEGG orthologs, so not all of it need apply to this organism.
Class: Human Diseases > Drug resistance: antimicrobial

[Interactions and regulation (reference wiring, genes placed by orthology)]
* Colistin (INN)/Polymyxin B (INN) indirectly activates KSS95_18775 [parS].
* KSS95_18775 [parS] activates KSS95_18780 [parR] by phosphorylation.
* KSS95_18780 [parR] represses expression of KSS95_14830 [oprD]/KSS95_21340 [oprD].
* KSS95_14830 [oprD]/KSS95_21340 [oprD] activates beta-Lactam antibiotics.
* beta-Lactam antibiotics inhibits KSS95_04615 [mrcA], mrdA, KSS95_20770 [ftsI]/KSS95_07690 [ftsI] and the complex of ttgB/KSS95_07885 [acrB]/KSS95_16690 [acrB] + ttgA/KSS95_07890 [acrA]/KSS95_16685 [acrA] + KSS95_02470 [tolC] group (KSS95_02470 [tolC], KSS95_05400 [tolC], KSS95_08165 [oprM], KSS95_14285 [oprM]).
* beta-Lactam antibiotics indirectly activates KSS95_07820 [ampG].
* KSS95_07820 [ampG] indirectly activates nagZ.
* KSS95_17830 [ampC] inhibits beta-Lactam antibiotics.
* bla inhibits beta-Lactam antibiotics.

[Genes]
* KSS95_14830: OprD family porin [K18093; EC 3.4.21.-]
* KSS95_21340: OprD family porin [K18093; EC 3.4.21.-]
* KSS95_07820: AmpG family muropeptide MFS transporter [K08218]
* nagZ (KSS95_11395): beta-N-acetylhexosaminidase [K01207; EC 3.2.1.52]
* KSS95_17830: beta-lactamase [K01467; EC 3.5.2.6]
* bla (KSS95_12325): class A beta-lactamase [K17836; EC 3.5.2.6]
* KSS95_18775: HAMP domain-containing protein [K18072; EC 2.7.13.3]
* KSS95_18780: response regulator [K18073]
* KSS95_07890: efflux RND transporter periplasmic adaptor subunit [K03585]
* ttgA (KSS95_08175): toluene efflux RND transporter periplasmic adaptor subunit TtgA [K03585]
* KSS95_16685: efflux RND transporter periplasmic adaptor subunit [K03585]
* KSS95_07885: multidrug efflux RND transporter permease subunit [K18138]
* ttgB (KSS95_08170): multidrug efflux RND transporter permease subunit TtgB [K18138]
* KSS95_16690: multidrug efflux RND transporter permease subunit [K18138]
* KSS95_08165: AdeC/AdeK/OprM family multidrug efflux complex outer membrane factor [K18139]
* KSS95_14285: efflux transporter outer membrane subunit [K18139]
* KSS95_02470: TolC family protein [K12340]
* KSS95_05400: TolC family outer membrane protein [K12340]
* KSS95_04615: penicillin-binding protein 1A [K05366; EC 2.4.99.28, 3.4.16.4]
* mrdA (KSS95_00045): penicillin-binding protein 2 [K05515; EC 3.4.16.4]
* mrdA (KSS95_16195): penicillin-binding protein 2 [K05515; EC 3.4.16.4]
* KSS95_20770: penicillin-binding protein 2 [K03587; EC 3.4.16.4]
* KSS95_07690: penicillin-binding protein 2 [K03587; EC 3.4.16.4]
